Organism: Persicimonas caeni. Proteins placed by automatic annotation (unreviewed entries).

Sub-pathway: UDP-alpha-D-glucuronate from UDP-alpha-D-glucose
Step 1 of 1: UDP-glucose 6-dehydrogenase (EC 1.1.1.22). Genes: FIV42_18910 (A0A4Y6PYA7)
  UDP-alpha-D-glucose + 2 NAD(+) + H2O = UDP-alpha-D-glucuronate + 2 NADH + 3 H(+) [RHEA:23596]

Pathway: UDP-alpha-D-glucuronate biosynthesis (nucleotide-sugar biosynthesis) in Persicimonas caeni.
